Organism: Saccharum spontaneum
Source: MapMan bin assignment (PLAZA 5.0)

Genes assigned to this bin (6):
Sspon.01G0001790-1A, Sspon.01G0001790-1P, Sspon.05G0032580-2D, Sspon.01G0001790-2B, Sspon.01G0001790-3D, Sspon.05G0032580-1C

MapMan bin: Photosynthesis > calvin cycle > glyceraldehyde 3-phosphate dehydrogenase
Identifier: 1.2.3
Parent bin: Photosynthesis > calvin cycle
